Purine metabolism - Streptomyces profundus
KEGG pathway sprf00230
Organism: Streptomyces profundus (Prokaryotes > Bacteria > Actinomycetota > Streptomyces)
Derived from the reference map by orthology, which does not show that the pathway is active here.
Class: Metabolism > Nucleotide metabolism

[De novo purine biosynthesis, PRPP + glutamine => IMP (module M00048, complete in this genome)]
1. 5-Phospho-alpha-D-ribose 1-diphosphate + L-Glutamine => 5-Phosphoribosylamine. 5-Phosphoribosylamine + Diphosphate + L-Glutamate <=> L-Glutamine + 5-Phospho-alpha-D-ribose 1-diphosphate + H2O (R01072, EC 2.4.2.14). Catalysed by amidophosphoribosyltransferase: purF (K4G22_12815).
2. 5-Phosphoribosylamine => 5'-Phosphoribosylglycinamide. ATP + 5-Phosphoribosylamine + Glycine <=> ADP + Orthophosphate + 5'-Phosphoribosylglycinamide (R04144, EC 6.3.4.13). Catalysed by phosphoribosylamine---glycine ligase: purD (K4G22_12910).
3. 5'-Phosphoribosylglycinamide => 5'-Phosphoribosyl-N-formylglycinamide. 10-Formyltetrahydrofolate + 5'-Phosphoribosylglycinamide <=> Tetrahydrofolate + 5'-Phosphoribosyl-N-formylglycinamide (R04325, EC 2.1.2.2). Catalysed by phosphoribosylglycinamide formyltransferase 1: purN (K4G22_10285).
4. 5'-Phosphoribosyl-N-formylglycinamide => 2-(Formamido)-N1-(5'-phosphoribosyl)acetamidine. ATP + 5'-Phosphoribosyl-N-formylglycinamide + L-Glutamine + H2O <=> ADP + Orthophosphate + 2-(Formamido)-N1-(5'-phosphoribosyl)acetamidine + L-Glutamate (R04463, EC 6.3.5.3). Catalysed by phosphoribosylformylglycinamidine synthase subunit PurS: purS (K4G22_12855); phosphoribosylformylglycinamidine synthase subunit PurQ / glutaminase: purQ (K4G22_12850); phosphoribosylformylglycinamidine synthase subunit PurL: purL (K4G22_12845).
5. 2-(Formamido)-N1-(5'-phosphoribosyl)acetamidine => Aminoimidazole ribotide. ATP + 2-(Formamido)-N1-(5'-phosphoribosyl)acetamidine <=> ADP + Orthophosphate + Aminoimidazole ribotide (R04208, EC 6.3.3.1). Catalysed by phosphoribosylformylglycinamidine cyclo-ligase: purM (K4G22_12810).
6. Aminoimidazole ribotide => 5-Carboxyamino-1-(5-phospho-D-ribosyl)imidazole. ATP + Aminoimidazole ribotide + HCO3- <=> ADP + Orthophosphate + 5-Carboxyamino-1-(5-phospho-D-ribosyl)imidazole (R07404, EC 6.3.4.18). Catalysed by 5-(carboxyamino)imidazole ribonucleotide synthase: K4G22_18765.
7. 5-Carboxyamino-1-(5-phospho-D-ribosyl)imidazole <=> 1-(5-Phospho-D-ribosyl)-5-amino-4-imidazolecarboxylate (R07405, EC 5.4.99.18). Catalysed by 5-(carboxyamino)imidazole ribonucleotide mutase: purE (K4G22_18770).
8. 1-(5-Phospho-D-ribosyl)-5-amino-4-imidazolecarboxylate <=> 1-(5'-Phosphoribosyl)-5-amino-4-(N-succinocarboxamide)-imidazole. ATP + 1-(5-Phospho-D-ribosyl)-5-amino-4-imidazolecarboxylate + L-Aspartate <=> ADP + Orthophosphate + 1-(5'-Phosphoribosyl)-5-amino-4-(N-succinocarboxamide)-imidazole (R04591, EC 6.3.2.6). Catalysed by phosphoribosylaminoimidazole-succinocarboxamide synthase: K4G22_12895.
9. 1-(5'-Phosphoribosyl)-5-amino-4-(N-succinocarboxamide)-imidazole <=> 1-(5'-Phosphoribosyl)-5-amino-4-imidazolecarboxamide. 1-(5'-Phosphoribosyl)-5-amino-4-(N-succinocarboxamide)-imidazole <=> Fumarate + 1-(5'-Phosphoribosyl)-5-amino-4-imidazolecarboxamide (R04559, EC 4.3.2.2). Catalysed by adenylosuccinate lyase: purB (K4G22_00370).
10. 1-(5'-Phosphoribosyl)-5-amino-4-imidazolecarboxamide => 1-(5'-Phosphoribosyl)-5-formamido-4-imidazolecarboxamide. 10-Formyltetrahydrofolate + 1-(5'-Phosphoribosyl)-5-amino-4-imidazolecarboxamide <=> Tetrahydrofolate + 1-(5'-Phosphoribosyl)-5-formamido-4-imidazolecarboxamide (R04560, EC 2.1.2.3). Catalysed by phosphoribosylaminoimidazolecarboxamide formyltransferase / IMP cyclohydrolase: purH (K4G22_10280).
11. 1-(5'-Phosphoribosyl)-5-formamido-4-imidazolecarboxamide <=> IMP. IMP + H2O <=> 1-(5'-Phosphoribosyl)-5-formamido-4-imidazolecarboxamide (R01127, EC 3.5.4.10). Catalysed by phosphoribosylaminoimidazolecarboxamide formyltransferase / IMP cyclohydrolase: purH.

[Guanine ribonucleotide biosynthesis, IMP => GDP,GTP (module M00050, complete in this genome)]
1. IMP => Xanthosine 5'-phosphate. IMP + NAD+ + H2O <=> Xanthosine 5'-phosphate + NADH + H+ (R01130, EC 1.1.1.205). Catalysed by IMP dehydrogenase: K4G22_10505, guaB (K4G22_10510).
2. Xanthosine 5'-phosphate => GMP. ATP + Xanthosine 5'-phosphate + Ammonia <=> AMP + Diphosphate + GMP (R01230, EC 6.3.5.2). Catalysed by GMP synthase (glutamine-hydrolysing): guaA (K4G22_10460). Alternatively: ATP + Xanthosine 5'-phosphate + L-Glutamine + H2O <=> AMP + Diphosphate + GMP + L-Glutamate (R01231, EC 6.3.5.2). Catalysed by GMP synthase (glutamine-hydrolysing): guaA.
3. GMP <=> GDP. ATP + GMP <=> ADP + GDP (R00332, EC 2.7.4.8). Catalysed by guanylate kinase: gmk (K4G22_01385).
4. GDP <=> GTP. ATP + GDP <=> ADP + GTP (R00330, EC 2.7.4.6). Catalysed by nucleoside-diphosphate kinase: K4G22_15390, ndk (K4G22_21175).

[Adenine ribonucleotide biosynthesis, IMP => ADP,ATP (module M00049, complete in this genome)]
1. IMP => N6-(1,2-Dicarboxyethyl)-AMP. GTP + IMP + L-Aspartate <=> GDP + Orthophosphate + N6-(1,2-Dicarboxyethyl)-AMP (R01135, EC 6.3.4.4). Catalysed by adenylosuccinate synthase: K4G22_12945.
2. N6-(1,2-Dicarboxyethyl)-AMP => AMP. N6-(1,2-Dicarboxyethyl)-AMP <=> Fumarate + AMP (R01083, EC 4.3.2.2). Catalysed by adenylosuccinate lyase: purB.
3. AMP <=> ADP. ATP + AMP <=> 2 ADP (R00127, EC 2.7.4.3). Catalysed by adenylate kinase: K4G22_10690.
4. ADP <=> ATP. ATP + NDP <=> ADP + Nucleoside triphosphate (R00331, EC 2.7.4.6). Catalysed by nucleoside-diphosphate kinase: K4G22_15390, ndk.

[Deoxyribonucleotide biosynthesis, ADP/GDP/CDP/UDP => dATP/dGTP/dCTP/dUTP (module M00053, complete in this genome)]
1. ADP => dADP. dADP + Thioredoxin disulfide + H2O <=> Thioredoxin + ADP (R02017, EC 1.17.4.1). Catalysed by ribonucleoside-diphosphate reductase alpha chain: K4G22_08500, K4G22_24605; ribonucleoside-diphosphate reductase beta chain: K4G22_08505.
2. dADP <=> dATP. ATP + dADP <=> ADP + dATP (R01137, EC 2.7.4.6). Catalysed by nucleoside-diphosphate kinase: K4G22_15390, ndk.
3. New starting compound: GDP => dGDP. dGDP + Thioredoxin disulfide + H2O <=> GDP + Thioredoxin (R02019, EC 1.17.4.1). Catalysed by ribonucleoside-diphosphate reductase alpha chain: K4G22_08500, K4G22_24605; ribonucleoside-diphosphate reductase beta chain: K4G22_08505.
4. dGDP <=> dGTP. ATP + dGDP <=> ADP + dGTP (R01857, EC 2.7.4.6). Catalysed by nucleoside-diphosphate kinase: K4G22_15390, ndk.
5. New starting compound: CDP => dCDP. dCDP + Thioredoxin disulfide + H2O <=> Thioredoxin + CDP (R02024, EC 1.17.4.1). Catalysed by ribonucleoside-diphosphate reductase alpha chain: K4G22_08500, K4G22_24605; ribonucleoside-diphosphate reductase beta chain: K4G22_08505.
6. dCDP => dCTP. ATP + dCDP <=> ADP + dCTP (R02326, EC 2.7.4.6). Catalysed by nucleoside-diphosphate kinase: K4G22_15390, ndk.
7. New starting compound: UDP => dUDP. dUDP + Thioredoxin disulfide + H2O <=> Thioredoxin + UDP (R02018, EC 1.17.4.1). Catalysed by ribonucleoside-diphosphate reductase alpha chain: K4G22_08500, K4G22_24605; ribonucleoside-diphosphate reductase beta chain: K4G22_08505.
8. dUDP => dUTP. ATP + dUDP <=> ADP + dUTP (R02331, EC 2.7.4.6). Catalysed by nucleoside-diphosphate kinase: K4G22_15390, ndk.

[Purine degradation, xanthine => urea (module M00546, partly present)]
1. Xanthine => Urate. Reaction R02103 or R02107. No gene is listed for this step.
2. Urate => 5-Hydroxyisourate. Urate + Oxygen + H2O <=> 5-Hydroxyisourate + Hydrogen peroxide (R02106, EC 1.7.3.3). Catalysed by urate oxidase: pucL (K4G22_25385).
3. 5-Hydroxyisourate => 5-Hydroxy-2-oxo-4-ureido-2,5-dihydro-1H-imidazole-5-carboxylate. Reaction R06601. No gene is listed for this step.
4. 5-Hydroxy-2-oxo-4-ureido-2,5-dihydro-1H-imidazole-5-carboxylate => (S)-Allantoin. 5-Hydroxy-2-oxo-4-ureido-2,5-dihydro-1H-imidazole-5-carboxylate <=> (S)-Allantoin + CO2 (R06604, EC 4.1.1.97). Catalysed by 2-oxo-4-hydroxy-4-carboxy-5-ureidoimidazoline decarboxylase: uraD (K4G22_25380).
5. (S)-Allantoin <=> Allantoate. (S)-Allantoin + H2O <=> Allantoate (R02425, EC 3.5.2.5). Catalysed by allantoinase: allB (K4G22_25425).
6. Allantoate <=> Urea. Allantoate + H2O <=> (S)-Ureidoglycolate + Urea (R02422, EC 3.5.3.4). Catalysed by allantoicase: alc (K4G22_25430).

[Adenine ribonucleotide degradation, AMP => Urate (module M00958, partly present)]
1. AMP => IMP. Reaction R00181. No gene is listed for this step.
2. IMP => Inosine. IMP + H2O <=> Inosine + Orthophosphate (R01126, EC 3.1.3.5). Catalysed by 5'-nucleotidase: K4G22_11865; 5'-nucleotidase: K4G22_19380.
3. From the substrate of step 1: AMP => Adenosine. AMP + H2O <=> Adenosine + Orthophosphate (R00183, EC 3.1.3.5). Catalysed by 5'-nucleotidase: K4G22_11865; 5'-nucleotidase: K4G22_19380.
4. Adenosine => Inosine. Adenosine + H2O <=> Inosine + Ammonia (R01560, EC 3.5.4.4). Catalysed by adenosine deaminase: K4G22_10030, K4G22_10920; purine-nucleoside/S-methyl-5'-thioadenosine phosphorylase / adenosine deaminase: pgeF (K4G22_05175).
5. Inosine <=> Hypoxanthine. Inosine + Orthophosphate <=> Hypoxanthine + alpha-D-Ribose 1-phosphate (R01863, EC 2.4.2.1). Catalysed by purine-nucleoside phosphorylase: K4G22_09940; purine-nucleoside/S-methyl-5'-thioadenosine phosphorylase / adenosine deaminase: pgeF.
6. Hypoxanthine => Xanthine. Reaction R01768 or R01769. No gene is listed for this step.
7. Xanthine => Urate. Reaction R02103 or R02107. No gene is listed for this step.

[Guanine ribonucleotide degradation, GMP => Urate (module M00959, partly present)]
1. GMP => Guanosine. GMP + H2O <=> Guanosine + Orthophosphate (R01227, EC 3.1.3.5). Catalysed by 5'-nucleotidase: K4G22_11865; 5'-nucleotidase: K4G22_19380.
2. Guanosine <=> Guanine. Guanosine + Orthophosphate <=> Guanine + alpha-D-Ribose 1-phosphate (R02147, EC 2.4.2.1). Catalysed by purine-nucleoside phosphorylase: K4G22_09940; purine-nucleoside/S-methyl-5'-thioadenosine phosphorylase / adenosine deaminase: pgeF.
3. Guanine => Xanthine. Reaction R01676. No gene is listed for this step.
4. Xanthine => Urate. Reaction R02103 or R02107. No gene is listed for this step.

[Further reactions]
* D-Ribose 5-phosphate => 5-Phospho-alpha-D-ribose 1-diphosphate. ATP + D-Ribose 5-phosphate <=> AMP + 5-Phospho-alpha-D-ribose 1-diphosphate (R01049, EC 2.7.6.1). Catalysed by ribose-phosphate pyrophosphokinase: K4G22_18305, K4G22_18425.
* 1-(5'-Phosphoribosyl)-5-amino-4-imidazolecarboxamide <=> 5-Amino-4-imidazolecarboxyamide. 1-(5'-Phosphoribosyl)-5-amino-4-imidazolecarboxamide + Diphosphate <=> 5-Amino-4-imidazolecarboxyamide + 5-Phospho-alpha-D-ribose 1-diphosphate (R04378, EC 2.4.2.7). Catalysed by adenine phosphoribosyltransferase: K4G22_01560.
* Hypoxanthine => IMP. IMP + Diphosphate <=> Hypoxanthine + 5-Phospho-alpha-D-ribose 1-diphosphate (R01132, EC 2.4.2.8). Catalysed by hypoxanthine phosphoribosyltransferase: hpt (K4G22_16515).
* Adenine <=> Deoxyadenosine. Deoxyadenosine + Orthophosphate <=> Adenine + 2-Deoxy-D-ribose 1-phosphate (R02557, EC 2.4.2.1). Catalysed by purine-nucleoside phosphorylase: K4G22_09940.
* dAMP <=> dADP. ATP + dAMP <=> ADP + dADP (R01547, EC 2.7.4.3). Catalysed by adenylate kinase: K4G22_10690.
* dAMP <=> Deoxyadenosine. dAMP + H2O <=> Deoxyadenosine + Orthophosphate (R02088, EC 3.1.3.5). Catalysed by 5'-nucleotidase: K4G22_11865; 5'-nucleotidase: K4G22_19380.
* Deoxyadenosine => Deoxyinosine. Deoxyadenosine + H2O <=> Deoxyinosine + Ammonia (R02556, EC 3.5.4.4). Catalysed by adenosine deaminase: K4G22_10030, K4G22_10920.
* Deoxyinosine <=> Hypoxanthine. Deoxyinosine + Orthophosphate <=> Hypoxanthine + 2-Deoxy-D-ribose 1-phosphate (R02748, EC 2.4.2.1). Catalysed by purine-nucleoside phosphorylase: K4G22_09940.
* AMP <=> Adenine. AMP + Diphosphate <=> Adenine + 5-Phospho-alpha-D-ribose 1-diphosphate (R00190, EC 2.4.2.7). Catalysed by adenine phosphoribosyltransferase: K4G22_01560.
* Adenosine <=> AMP. ATP + Adenosine <=> ADP + AMP (R00185, EC 2.7.1.20). Catalysed by adenosine kinase: K4G22_05510.
* Adenosine <=> Adenine. Adenosine + Orthophosphate <=> Adenine + alpha-D-Ribose 1-phosphate (R01561, EC 2.4.2.1). Catalysed by purine-nucleoside phosphorylase: K4G22_09940; purine-nucleoside/S-methyl-5'-thioadenosine phosphorylase / adenosine deaminase: pgeF.
* Xanthine => Xanthosine 5'-phosphate. Xanthosine 5'-phosphate + Diphosphate <=> Xanthine + 5-Phospho-alpha-D-ribose 1-diphosphate (R02142, EC 2.4.2.8). Catalysed by hypoxanthine phosphoribosyltransferase: hpt.
* Xanthosine 5'-phosphate => Xanthosine. Xanthosine 5'-phosphate + H2O <=> Xanthosine + Orthophosphate (R02719, EC 3.1.3.5). Catalysed by 5'-nucleotidase: K4G22_11865; 5'-nucleotidase: K4G22_19380.
* Xanthosine <=> Xanthine. Xanthosine + Orthophosphate <=> Xanthine + alpha-D-Ribose 1-phosphate (R02297, EC 2.4.2.1). Catalysed by purine-nucleoside phosphorylase: K4G22_09940.
* Urea => HCO3- + Ammonia. Urea + 2 H2O <=> HCO3- + 2 Ammonia (R13420, EC 3.5.1.5). Catalysed by urease subunit alpha: K4G22_03695; urease subunit beta: K4G22_03700; urease subunit gamma: K4G22_03705.
* ADP => P1,P4-Bis(5'-adenosyl)tetraphosphate. ADP + ATP <=> Orthophosphate + P1,P4-Bis(5'-adenosyl)tetraphosphate (R00126, EC 2.7.7.53). Catalysed by ATP adenylyltransferase: K4G22_01635.
* ATP => 3',5'-Cyclic AMP. ATP <=> 3',5'-Cyclic AMP + Diphosphate (R00089, EC 4.6.1.1). Catalysed by adenylate cyclase: K4G22_09810; adenylate cyclase, class 2: K4G22_11490.
* 3',5'-Cyclic AMP => AMP. 3',5'-Cyclic AMP + H2O <=> AMP (R00191, EC 3.1.4.53). Catalysed by 3',5'-cyclic-AMP phosphodiesterase: K4G22_03200.
* GMP => IMP. IMP + Ammonia + NADP+ <=> GMP + NADPH + H+ (R01134, EC 1.7.1.7). Catalysed by GMP reductase: K4G22_01320.
* Guanine => GMP. GMP + Diphosphate <=> Guanine + 5-Phospho-alpha-D-ribose 1-diphosphate (R01229, EC 2.4.2.8). Catalysed by hypoxanthine phosphoribosyltransferase: hpt.
* dGTP => dGMP. dGTP + H2O <=> dGMP + Diphosphate (R01855, EC 3.6.1.-). Catalysed by XTP/dITP diphosphohydrolase: rdgB (K4G22_19365).
* dGMP <=> Deoxyguanosine. dGMP + H2O <=> Deoxyguanosine + Orthophosphate (R01968, EC 3.1.3.5). Catalysed by 5'-nucleotidase: K4G22_11865; 5'-nucleotidase: K4G22_19380.
* dGMP <=> dGDP. ATP + dGMP <=> ADP + dGDP (R02090, EC 2.7.4.8). Catalysed by guanylate kinase: gmk.
* N6-Succino-2-amino-2'-deoxyadenylate => dZMP. N6-Succino-2-amino-2'-deoxyadenylate <=> dZMP + Fumarate (R12851, EC 4.3.2.2). Catalysed by adenylosuccinate lyase: purB.
* dZMP => dZDP. dZMP + ATP <=> dZDP + ADP (R12852, EC 2.7.4.8). Catalysed by guanylate kinase: gmk.
* dZDP => dZTP. dZDP + ATP <=> dZTP + ADP (R12853, EC 2.7.4.6). Catalysed by nucleoside-diphosphate kinase: K4G22_15390, ndk.
* Deoxyguanosine <=> Guanine. Deoxyguanosine + Orthophosphate <=> Guanine + 2-Deoxy-D-ribose 1-phosphate (R01969, EC 2.4.2.1). Catalysed by purine-nucleoside phosphorylase: K4G22_09940.
* dGTP => Deoxyguanosine. dGTP + H2O <=> Deoxyguanosine + Triphosphate (R01856, EC 3.1.5.1). Catalysed by dGTPase: K4G22_07855.
* GTP => Guanosine 3'-diphosphate 5'-triphosphate. ATP + GTP <=> AMP + Guanosine 3'-diphosphate 5'-triphosphate (R00429, EC 2.7.6.5). Catalysed by GTP diphosphokinase / guanosine-3',5'-bis(diphosphate) 3'-diphosphatase: K4G22_01555, K4G22_24555.
* Guanosine 3'-diphosphate 5'-triphosphate <=> Guanosine 3',5'-bis(diphosphate). Guanosine 3'-diphosphate 5'-triphosphate + H2O <=> Guanosine 3',5'-bis(diphosphate) + Orthophosphate (R03409, EC 3.6.1.11, 3.6.1.40). Catalysed by exopolyphosphatase / guanosine-5'-triphosphate,3'-diphosphate pyrophosphatase: K4G22_16760, K4G22_18595.
* Guanosine 3',5'-bis(diphosphate) <=> GDP. Guanosine 3',5'-bis(diphosphate) + H2O <=> GDP + Diphosphate (R00336, EC 3.1.7.2). Catalysed by GTP diphosphokinase / guanosine-3',5'-bis(diphosphate) 3'-diphosphatase: K4G22_01555, K4G22_24555; guanosine-3',5'-bis(diphosphate) 3'-pyrophosphohydrolase: K4G22_02345.
* GTP => 3',5'-Cyclic GMP. GTP <=> 3',5'-Cyclic GMP + Diphosphate (R00434, EC 4.6.1.1). Catalysed by adenylate cyclase: K4G22_09810; adenylate cyclase, class 2: K4G22_11490.
* IDP <=> ITP. ATP + IDP <=> ADP + ITP (R00722, EC 2.7.4.6). Catalysed by nucleoside-diphosphate kinase: K4G22_15390, ndk.
* ITP => IMP. ITP + H2O <=> IMP + Diphosphate (R00720, EC 3.6.1.66). Catalysed by XTP/dITP diphosphohydrolase: rdgB.
* XTP => Xanthosine 5'-phosphate. XTP + H2O <=> Xanthosine 5'-phosphate + Diphosphate (R02720, EC 3.6.1.66). Catalysed by XTP/dITP diphosphohydrolase: rdgB.
* dIDP <=> dITP. ATP + dIDP <=> ADP + dITP (R03530, EC 2.7.4.6). Catalysed by nucleoside-diphosphate kinase: K4G22_15390, ndk.
* dITP => 2'-Deoxyinosine 5'-phosphate. dITP + H2O <=> 2'-Deoxyinosine 5'-phosphate + Diphosphate (R03531, EC 3.6.1.66). Catalysed by XTP/dITP diphosphohydrolase: rdgB.
* Sulfate => Adenylyl sulfate. ATP + Sulfate <=> Diphosphate + Adenylyl sulfate (R00529, EC 2.7.7.4). Catalysed by sulfate adenylyltransferase subunit 1: K4G22_25235; sulfate adenylyltransferase subunit 2: cysD (K4G22_25240).
* Adenylyl sulfate => 3'-Phosphoadenylyl sulfate. ATP + Adenylyl sulfate <=> ADP + 3'-Phosphoadenylyl sulfate (R00509, EC 2.7.1.25). Catalysed by adenylylsulfate kinase: cysC (K4G22_25245).
* Adenylyl sulfate => P1,P4-Bis(5'-adenosyl)tetraphosphate. Adenylyl sulfate + ATP <=> Sulfate + P1,P4-Bis(5'-adenosyl)tetraphosphate (R01618, EC 2.7.7.53). Catalysed by ATP adenylyltransferase: K4G22_01635.

[Modules complete in this genome]
* De novo purine biosynthesis, PRPP + glutamine => IMP (M00048)
* Adenine ribonucleotide biosynthesis, IMP => ADP,ATP (M00049)
* Guanine ribonucleotide biosynthesis, IMP => GDP,GTP (M00050)
* Deoxyribonucleotide biosynthesis, ADP/GDP/CDP/UDP => dATP/dGTP/dCTP/dUTP (M00053)
* PRPP biosynthesis, ribose-5P => PRPP (M00005)
